Nucleotide excision repair - Choristoneura fumiferana (eastern spruce budworm)
KEGG pathway cfum03420
Organism: Choristoneura fumiferana (eastern spruce budworm) (Eukaryotes > Animals > Insects > Lepidoptera)
The steps and any description are KEGG's general ones. This genome's genes are matched to them by orthology.
Only part of this genome's gene assignments is listed here.
Class: Genetic Information Processing > Replication and repair

Nucleotide excision repair (NER) is a mechanism to recognize and repair bulky DNA damage caused by compounds, environmental carcinogens, and exposure to UV-light. In humans hereditary defects in the NER pathway are linked to at least three diseases: xeroderma pigmentosum (XP), Cockayne syndrome (CS), and trichothiodystrophy (TTD). The repair of damaged DNA involves at least 30 polypeptides within two different sub-pathways of NER known as transcription-coupled repair (TCR-NER) and global genome repair (GGR-NER). TCR refers to the expedited repair of lesions located in the actively transcribed strand of genes by RNA polymerase II (RNAP II). In GGR-NER the first step of damage recognition involves XPC-hHR23B complex together with XPE complex (in prokaryotes, uvrAB complex). The following steps of GGR-NER and TCR-NER are similar.

## Genes
  DNApol-epsilon255 (141432535): DNA polymerase epsilon subunit 1 [K02324; EC 2.7.7.7]
  DNApol-epsilon58 (141440332): DNA polymerase epsilon subunit 2 [K02325; EC 2.7.7.7]
  Chrac-14 (141444345): DNA polymerase epsilon subunit 3 [K02326; EC 2.7.7.7]
  PolD1 (141428232): DNA polymerase delta subunit 1 [K02327; EC 2.7.7.7]
  PolD2 (141430459): DNA polymerase delta subunit 2 [K02328]
  RpII215 (141437686): DNA-directed RNA polymerase II subunit RPB1 [K03006; EC 2.7.7.6]
  141443276: DNA-directed RNA polymerase II subunit RPB1 [K03006; EC 2.7.7.6]
  Rpb10 (141438747): DNA-directed RNA polymerases I, II, and III subunit RPABC5 [K03007]
  Rpb11 (141428010): DNA-directed RNA polymerase II subunit RPB11 [K03008]
  RpII140 (141426775): DNA-directed RNA polymerase II subunit RPB2 [K03010; EC 2.7.7.6]
  RpII33 (141432589): DNA-directed RNA polymerase II subunit RPB3 [K03011]
  Polr2D (141436714): DNA-directed RNA polymerase II subunit RPB4 [K03012]
  RpII18 (141439304): DNA-directed RNA polymerases I, II, and III subunit RPABC2 [K03014]
  Tfb1 (141439332): transcription initiation factor TFIIH subunit 1 [K03141]
  Ssl1 (141437299): transcription initiation factor TFIIH subunit 2 [K03142]
  Tfb4 (141442142): transcription initiation factor TFIIH subunit 3 [K03143]
  mrn (141435364): transcription initiation factor TFIIH subunit 4 [K03144]
  141434072: uncharacterized protein [K03504]
  PolE4 (141433544): DNA polymerase epsilon subunit 4 [K03506; EC 2.7.7.7]
  Roc1a (141442676): E3 ubiquitin-protein ligase RBX1 [K03868; EC 2.3.2.32]
  Pcna (141433216): proliferating cell nuclear antigen [K04802]
  141438979: cyclin H [K06634]
  RpA-70 (141436965): replication factor A1 [K07466]
  Cul4 (141437998): cullin 4 [K10609]
  141438001: cullin 4 [K10609]
  DNAlig1 (141441856): DNA ligase 1 [K10747; EC 6.5.1.1, 6.5.1.6, 6.5.1.7]
  Gnf1 (141431124): replication factor C subunit 1 [K10754]
  141429931: replication factor C subunit 2/4 [K10755]
  RfC4 (141435823): replication factor C subunit 2/4 [K10755]
  RfC38 (141436015): replication factor C subunit 3/5 [K10756]
  RfC3 (141436826): replication factor C subunit 3/5 [K10756]
  Xpc (141443352): xeroderma pigmentosum group C-complementing protein [K10838]
  Rad23 (141428150): UV excision repair protein RAD23 [K10839]
  141428890: DNA excision repair protein ERCC-6 [K10841]
  Mat1 (141440113): CDK-activating kinase assembly factor MAT1 [K10842]
  hay (141430384): DNA excision repair protein ERCC-3 [K10843; EC 5.6.2.4]
  Xpd (141439908): DNA excision repair protein ERCC-2 [K10844; EC 5.6.2.3]
  Tfb5 (141441351): TFIIH basal transcription factor complex TTD-A subunit [K10845]
  mus201 (141426845): DNA excision repair protein ERCC-5 [K10846]
  141438455: DNA-repair protein complementing XP-A cells [K10847]
  141431737: DNA excision repair protein ERCC-4 [K10848; EC 3.1.-.-]
  mei-9 (141431970): DNA excision repair protein ERCC-4 [K10848; EC 3.1.-.-]
  Polr2M (141427873): DNA-directed RNA polymerase II subunit GRINL1A [K21987]
